# Peptidoglycan biosynthesis - Bacillus safensis
KEGG pathway bsaf00550
Organism: Bacillus safensis (Prokaryotes > Bacteria > Bacilli > Bacillus)
The steps and any description are KEGG's general ones. This genome's genes are matched to them by orthology.
Class: Metabolism > Glycan biosynthesis and metabolism

Peptidoglycan is a macromolecule made of long aminosugar strands cross-linked by short peptides. It forms the cell wall in bacteria surrounding the cytoplasmic membrane. The glycan strands are typically comprised of repeating N-acetylglucosamine (GlcNAc) and N-acetylmuramic acid (MurNAc) disaccharides. Each MurNAc is linked to a peptide of three to five amino acid residues. Disaccharide subunits are first assembled on the cytoplasmic side of the bacterial membrane on a polyisoprenoid anchor (lipid I and II). Polymerization of disaccharide subunits by transglycosylases and cross-linking of glycan strands by transpeptidases occur on the other side of the membrane. Bacterial cell wall biosynthesis inhibitors form a major class of antibiotics.

Reactions
* UDP-N-acetyl-alpha-D-glucosamine => UDP-N-acetyl-3-(1-carboxyvinyl)-D-glucosamine. Phosphoenolpyruvate + UDP-N-acetyl-alpha-D-glucosamine <=> UDP-N-acetyl-3-(1-carboxyvinyl)-D-glucosamine + Orthophosphate (R00660, EC 2.5.1.7). Catalysed by UDP-N-acetylglucosamine 1-carboxyvinyltransferase: BSL056_18265, BSL056_18425.
* UDP-N-acetyl-3-(1-carboxyvinyl)-D-glucosamine => UDP-N-acetylmuramate. UDP-N-acetylmuramate + NAD+ <=> UDP-N-acetyl-3-(1-carboxyvinyl)-D-glucosamine + NADH + H+ (R03191, EC 1.3.1.98). Catalysed by UDP-N-acetylmuramate dehydrogenase: BSL056_07375.
* UDP-N-acetylmuramate => UDP-N-acetylmuramoyl-L-alanine. ATP + UDP-N-acetylmuramate + L-Alanine <=> ADP + Orthophosphate + UDP-N-acetylmuramoyl-L-alanine (R03193, EC 6.3.2.8). Catalysed by UDP-N-acetylmuramate--alanine ligase: BSL056_14835.
* UDP-N-acetylmuramoyl-L-alanine => UDP-N-acetylmuramoyl-L-alanyl-D-glutamate. ATP + UDP-N-acetylmuramoyl-L-alanine + D-Glutamate <=> ADP + Orthophosphate + UDP-N-acetylmuramoyl-L-alanyl-D-glutamate (R02783, EC 6.3.2.9). Catalysed by UDP-N-acetylmuramoylalanine--D-glutamate ligase: murD (BSL056_07360).
* UDP-N-acetylmuramoyl-L-alanyl-gamma-D-glutamyl-L-lysine + D-Alanyl-D-alanine => UDPMurNAc(oyl-L-Ala-D-gamma-Glu-L-Lys-D-Ala-D-Ala). ATP + UDP-N-acetylmuramoyl-L-alanyl-gamma-D-glutamyl-L-lysine + D-Alanyl-D-alanine <=> ADP + Orthophosphate + UDPMurNAc(oyl-L-Ala-D-gamma-Glu-L-Lys-D-Ala-D-Ala) (R04573, EC 6.3.2.10). Catalysed by UDP-N-acetylmuramoyl-tripeptide--D-alanyl-D-alanine ligase: BSL056_02455.
* UDPMurNAc(oyl-L-Ala-D-gamma-Glu-L-Lys-D-Ala-D-Ala) + di-trans,poly-cis-Undecaprenyl phosphate => MurAc(oyl-L-Ala-D-gamma-Glu-L-Lys-D-Ala-D-Ala)-diphospho-undecaprenol. UDPMurNAc(oyl-L-Ala-D-gamma-Glu-L-Lys-D-Ala-D-Ala) + di-trans,poly-cis-Undecaprenyl phosphate <=> UMP + MurAc(oyl-L-Ala-D-gamma-Glu-L-Lys-D-Ala-D-Ala)-diphospho-undecaprenol (R05629, EC 2.7.8.13). Catalysed by phospho-N-acetylmuramoyl-pentapeptide-transferase: BSL056_07355.
* UDP-N-acetylmuramoyl-L-alanyl-D-glutamate => UDP-N-acetylmuramoyl-L-alanyl-gamma-D-glutamyl-meso-2,6-diaminopimelate. ATP + UDP-N-acetylmuramoyl-L-alanyl-D-glutamate + meso-2,6-Diaminoheptanedioate <=> ADP + Orthophosphate + UDP-N-acetylmuramoyl-L-alanyl-gamma-D-glutamyl-meso-2,6-diaminopimelate (R02788, EC 6.3.2.13). Catalysed by UDP-N-acetylmuramoyl-L-alanyl-D-glutamate--2,6-diaminopimelate ligase: BSL056_07350.
* UDP-N-acetylmuramoyl-L-alanyl-gamma-D-glutamyl-meso-2,6-diaminopimelate + D-Alanyl-D-alanine => UDP-N-acetylmuramoyl-L-alanyl-D-glutamyl-6-carboxy-L-lysyl-D-alanyl-D-alanine. ATP + UDP-N-acetylmuramoyl-L-alanyl-gamma-D-glutamyl-meso-2,6-diaminopimelate + D-Alanyl-D-alanine <=> ADP + Orthophosphate + UDP-N-acetylmuramoyl-L-alanyl-D-glutamyl-6-carboxy-L-lysyl-D-alanyl-D-alanine (R04617, EC 6.3.2.10). Catalysed by UDP-N-acetylmuramoyl-tripeptide--D-alanyl-D-alanine ligase: BSL056_02455.
* UDP-N-acetylmuramoyl-L-alanyl-D-glutamyl-6-carboxy-L-lysyl-D-alanyl-D-alanine + di-trans,poly-cis-Undecaprenyl phosphate => Undecaprenyl-diphospho-N-acetylmuramoyl-L-alanyl-D-glutamyl-meso-2,6-diaminopimeloyl-D-alanyl-D-alanine. UDP-N-acetylmuramoyl-L-alanyl-D-glutamyl-6-carboxy-L-lysyl-D-alanyl-D-alanine + di-trans,poly-cis-Undecaprenyl phosphate <=> UMP + Undecaprenyl-diphospho-N-acetylmuramoyl-L-alanyl-D-glutamyl-meso-2,6-diaminopimeloyl-D-alanyl-D-alanine (R05630, EC 2.7.8.13). Catalysed by phospho-N-acetylmuramoyl-pentapeptide-transferase: BSL056_07355.
* UDP-N-acetyl-3-(1-carboxyvinyl)-D-glucosamine => UDP-N-acetylmuramate. UDP-N-acetylmuramate + NADP+ <=> UDP-N-acetyl-3-(1-carboxyvinyl)-D-glucosamine + NADPH + H+ (R03192, EC 1.3.1.98). Catalysed by UDP-N-acetylmuramate dehydrogenase: BSL056_07375.
* D-Alanine <=> D-Alanyl-D-alanine. ATP + 2 D-Alanine <=> ADP + Orthophosphate + D-Alanyl-D-alanine (R01150, EC 6.3.2.4). Catalysed by D-alanine-D-alanine ligase: BSL056_02450.
* di-trans,poly-cis-Undecaprenol => di-trans,poly-cis-Undecaprenyl phosphate. ATP + di-trans,poly-cis-Undecaprenol <=> ADP + di-trans,poly-cis-Undecaprenyl phosphate (R05626, EC 2.7.1.66). Catalysed by undecaprenol kinase: BSL056_12510.
* trans,trans-Farnesyl diphosphate => di-trans,poly-cis-Undecaprenyl diphosphate. trans,trans-Farnesyl diphosphate + 8 Isopentenyl diphosphate <=> di-trans,poly-cis-Undecaprenyl diphosphate + 8 Diphosphate (R06447, EC 2.5.1.31). Catalysed by undecaprenyl diphosphate synthase: BSL056_08055.
* di-trans,poly-cis-Undecaprenyl diphosphate => di-trans,poly-cis-Undecaprenyl phosphate. di-trans,poly-cis-Undecaprenyl diphosphate + H2O <=> di-trans,poly-cis-Undecaprenyl phosphate + Orthophosphate (R05627, EC 3.6.1.27). Catalysed by undecaprenyl-diphosphatase: BSL056_15745; undecaprenyl-diphosphatase: BSL056_18165, BSL056_09455.

Other genes on the map
* BSL056_11005: peptidase [K05366; EC 2.4.99.28, 3.4.16.4]
* BSL056_05080: penicillin-binding protein [K12555; EC 2.4.99.28, 3.4.16.4]
* BSL056_15910: penicillin-binding protein [K18770; EC 2.4.99.28, 3.4.16.4]
* BSL056_18555: monofunctional biosynthetic peptidoglycan transglycosylase [K21464; EC 2.4.99.28, 3.4.16.4]
* BSL056_07335: penicillin-binding protein [K08724]
* BSL056_07345: stage V sporulation protein D [K08384]
* BSL056_12335: penicillin-binding protein [K21465]
* BSL056_06710: penicillin-binding protein [K21466]
* BSL056_11590: D-alanyl-D-alanine carboxypeptidase [K07258; EC 3.4.16.4]
* BSL056_00075: D-alanyl-D-alanine carboxypeptidase [K07258; EC 3.4.16.4]
* BSL056_11450: D-alanyl-D-alanine carboxypeptidase [K07258; EC 3.4.16.4]
* BSL056_10195: D-alanyl-D-alanine carboxypeptidase/D-alanyl-D-alanine-endopeptidase [K07259; EC 3.4.16.4, 3.4.21.-]
* BSL056_01015: penicillin binding protein PBP4B [K21469; EC 3.4.16.4]
* BSL056_10600: peptidase M15 [K07260; EC 3.4.17.14]
